Protoheme biosynthesis in Grimontia marina

Class: Porphyrin-containing compound metabolism. Proteins placed by automatic annotation (unreviewed entries).

Sub-pathway: protoheme from protoporphyrin-IX
Step 1 of 1: protoporphyrin ferrochelatase (EC 4.98.1.1); coproporphyrin ferrochelatase (EC 4.99.1.9). Genes: hemH (GMA8713_00179, A0A128EU20)
  heme b + 2 H(+) = protoporphyrin IX + Fe(2+) [RHEA:22584]
  Fe-coproporphyrin III + 2 H(+) = coproporphyrin III + Fe(2+) [RHEA:49572]

Not placed at a step:
Other members. Genes: GMA8713_01978 (A0A128F5Q3)
